Organism: Halorientalis persicus. Proteins placed by automatic annotation (unreviewed entries).

Sub-pathway: L-ornithine and urea from L-arginine
Step 1 of 1: arginase (EC 3.5.3.1). Genes: SAMN05216388_1008160 (A0A1H8M8X9)
  L-arginine + H2O = urea + L-ornithine [RHEA:20569]

Pathway: urea cycle (nitrogen metabolism) in Halorientalis persicus.
